Acetyl-CoA biosynthesis in Caldicellulosiruptor changbaiensis

Class: Metabolic intermediate biosynthesis. Proteins placed by automatic annotation (unreviewed entries).

Sub-pathway: acetyl-CoA from acetate
Step 1 of 2: acetate kinase (EC 2.7.2.1). Genes: ackA (ELD05_05950, A0A3T0D580)
  acetate + ATP = acetyl phosphate + ADP [RHEA:11352]
